Organism: Olea europaea
Source: MapMan bin assignment (PLAZA 5.0)

Component (1):
Oeu030188.3

Component (2):
Oeu036123.1, Oeu059514.1

MapMan bin: Vesicle trafficking > post-Golgi trafficking > vesicle tethering > RAB5-RAB7-dependent pathway > MON1-CCZ1 RAB7 nucleotide exchange factor complex
Identifier: 22.3.4.5.5
Parent bin: Vesicle trafficking > post-Golgi trafficking > vesicle tethering > RAB5-RAB7-dependent pathway
Child terms with annotated genes: Vesicle trafficking > post-Golgi trafficking > vesicle tethering > RAB5-RAB7-dependent pathway > MON1-CCZ1 RAB7 nucleotide exchange factor complex > component MON1/SAND (1); Vesicle trafficking > post-Golgi trafficking > vesicle tethering > RAB5-RAB7-dependent pathway > MON1-CCZ1 RAB7 nucleotide exchange factor complex > component CCZ1 (2)
